MapMan bin: Cell cycle organisation > organellar DNA replication > DNA gyrase complex > subunit B
Species: Ananas comosus
Database: MapMan bin assignment (PLAZA 5.0)
Identifier: 13.5.3.2
Parent bin: Cell cycle organisation > organellar DNA replication > DNA gyrase complex

Genes assigned to this bin (1):
- LOC109709308 (DNA gyrase subunit B, chloroplastic/mitochondrial-like)
